Lipids in Rhodovulum sulfidophilum DSM 1374
Subsystem of EMBL GEMs Rhodovulum sulfidophilum DSM 1374, a genome-scale metabolic model of Rhodovulum sulfidophilum DSM 1374. It holds 3 reactions and 2 genes.
The model file names no subsystems; reactions are grouped by the subsystem or pathway that their identifiers have in BiGG, VMH, KEGG or MetaCyc, so a group may be only a fragment of its pathway.

- Acetyl-CoA + Decanoyl CoA <=> 3-Oxododecanoyl-CoA + Coenzyme A in the cytosol. Acetyl CoA C acyltransferase  decanoyl CoA (EC 2.3.1.16), no gene assigned.
- O2 + 2 2-Methylbutanoyl-CoA => 2 H2O + 2 Trans-2-Methylbut-2-enoyl-CoA in the cytosol. Acyl CoA dehydrogenase  2 methylbutnoyl CoA (EC 1.3.99.2), encoded by A6W98_RS12255.
- Nicotinamide adenine dinucleotide + Decanoyl CoA <=> Trans-Dec-2-enoyl-CoA + H+ + Nicotinamide adenine dinucleotide - reduced in the cytosol. Acyl CoA dehydrogenase  decanoyl CoA (EC 1.1.1, 1.3.99.3), encoded by A6W98_RS12255 or A6W98_RS15975.